N-acetylmuramate degradation in Paracellulophaga baltica

Class: Amino-sugar metabolism. Proteins placed by automatic annotation (unreviewed entries).

Member: N-acetylmuramic acid 6-phosphate etherase (EC 4.2.1.126). Genes: murQ (SAMN04487992_11743, A0A1G7LE88)
  N-acetyl-D-muramate 6-phosphate + H2O = N-acetyl-D-glucosamine 6-phosphate + (R)-lactate [RHEA:26410]
